Organism: Micromonospora viridifaciens. Proteins placed by automatic annotation (unreviewed entries).

Sub-pathway: UDP-N-acetyl-alpha-D-glucosamine from N-acetyl-alpha-D-glucosamine 1-phosphate
Step 1 of 1: UDP-N-acetylglucosamine diphosphorylase (EC 2.7.7.23); glucosamine-1-phosphate N-acetyltransferase (EC 2.3.1.157). Genes: glmU (GA0074695_6262, A0A1C4ZX58)
  N-acetyl-alpha-D-glucosamine 1-phosphate + UTP + H(+) = UDP-N-acetyl-alpha-D-glucosamine + diphosphate [RHEA:13509]
  alpha-D-glucosamine 1-phosphate + acetyl-CoA = N-acetyl-alpha-D-glucosamine 1-phosphate + CoA + H(+) [RHEA:13725]

Pathway: UDP-N-acetyl-alpha-D-glucosamine biosynthesis (nucleotide-sugar biosynthesis) in Micromonospora viridifaciens.
